Pathway: Steroid biosynthesis - Cephus cinctus (wheat stem sawfly)
KEGG pathway ccin00100
Organism: Cephus cinctus (wheat stem sawfly) (Eukaryotes > Animals > Insects > Hymenoptera)
Projected from a reference pathway through KEGG orthologs, so not all of it need apply to this organism.
Class: Metabolism > Lipid metabolism

## Reactions
  24-Ethylidenelophenol => 4alpha-Carboxy-stigmasta-7,24(24(1))-dien-3beta-ol. 24-Ethylidenelophenol + 6 Ferrocytochrome b5 + 3 Oxygen + 6 H+ <=> 4alpha-Carboxy-stigmasta-7,24(24(1))-dien-3beta-ol + 6 Ferricytochrome b5 + 4 H2O (R12379, EC 1.14.18.11). Catalysed by plant 4alpha-monomethylsterol monooxygenase: 107273060.
  Isofucosterol => beta-Sitosterol. Isofucosterol + NADPH + H+ <=> beta-Sitosterol + NADP+ (R07488, EC 1.3.1.-). Catalysed by Delta24-sterol reductase: 107273594.
  24-Methylenelophenol => 3beta-Hydroxyergosta-7,24(24(1))-dien-4alpha-carboxylate. 24-Methylenelophenol + 6 Ferrocytochrome b5 + 3 Oxygen + 6 H+ <=> 3beta-Hydroxyergosta-7,24(24(1))-dien-4alpha-carboxylate + 6 Ferricytochrome b5 + 4 H2O (R12378, EC 1.14.18.11). Catalysed by plant 4alpha-monomethylsterol monooxygenase: 107273060.
  24-Methylenecholesterol => Campesterol. 24-Methylenecholesterol + NADPH + H+ <=> Campesterol + NADP+ (R07493, EC 1.3.1.-). Catalysed by Delta24-sterol reductase: 107273594.
  4,4-Dimethyl-5alpha-cholesta-8,14,24-trien-3beta-ol => 14-Demethyllanosterol. 14-Demethyllanosterol + NADP+ <=> 4,4-Dimethyl-5alpha-cholesta-8,14,24-trien-3beta-ol + NADPH + H+ (R05639, EC 1.3.1.70). Catalysed by Delta14-sterol reductase (lamin-B receptor): LBR (107275143).
  Zymosterol <=> 5alpha-Cholest-8-en-3beta-ol. Zymosterol + NADPH + H+ <=> 5alpha-Cholest-8-en-3beta-ol + NADP+ (R07498, EC 1.3.1.72). Catalysed by Delta24-sterol reductase: 107273594.
  24-Methylenecholesterol => 24-epi-Campesterol. 24-Methylenecholesterol + NADPH + H+ <=> 24-epi-Campesterol + NADP+ (R11096, EC 1.3.1.-). Catalysed by Delta24-sterol reductase: 107273594.
  Lanosterol <=> 24,25-Dihydrolanosterol. Lanosterol + NADPH + H+ <=> 24,25-Dihydrolanosterol + NADP+ (R03689, EC 1.3.1.72). Catalysed by Delta24-sterol reductase: 107273594.
  14-Demethyllanosterol <=> 4,4-Dimethyl-5alpha-cholesta-8-en-3beta-ol. 14-Demethyllanosterol + NADPH + H+ <=> 4,4-Dimethyl-5alpha-cholesta-8-en-3beta-ol + NADP+ (R07499, EC 1.3.1.72). Catalysed by Delta24-sterol reductase: 107273594.
  7-Dehydrodesmosterol <=> 7-Dehydrocholesterol. 7-Dehydrodesmosterol + NADPH + H+ <=> 7-Dehydrocholesterol + NADP+ (R07507, EC 1.3.1.72). Catalysed by Delta24-sterol reductase: 107273594.
  Lathosterol <=> 5alpha-Cholesta-7,24-dien-3beta-ol. Lathosterol + NADP+ <=> 5alpha-Cholesta-7,24-dien-3beta-ol + NADPH + H+ (R05703, EC 1.3.1.72). Catalysed by Delta24-sterol reductase: 107273594.
  Cholesterol <=> Desmosterol. Cholesterol + NADP+ <=> Desmosterol + H+ + NADPH (R01457, EC 1.3.1.72). Catalysed by Delta24-sterol reductase: 107273594.
  Cholesterol <=> Cholesterol ester. Acyl-CoA + Cholesterol <=> CoA + Cholesterol ester (R01461, EC 2.3.1.26). Catalysed by sterol O-acyltransferase: 107266592.
  Cholesterol ester => Cholesterol. Cholesterol ester + H2O <=> Cholesterol + Fatty acid (R01462, EC 3.1.1.13). Catalysed by lysosomal acid lipase/cholesteryl ester hydrolase: 107272753, 107273657, 107271038, 107271491.
